A KEGG organism pathway
Organism: Latilactobacillus curvatus (Prokaryotes > Bacteria > Bacilli > Latilactobacillus)
The steps and any description are KEGG's general ones. This genome's genes are matched to them by orthology.

Reactions:
  1-Hydroxymethylnaphthalene => 1-Naphthaldehyde. 1-Hydroxymethylnaphthalene + NAD+ <=> 1-Naphthaldehyde + NADH + H+ (R06917, EC 1.1.1.1). Catalysed by acetaldehyde dehydrogenase / alcohol dehydrogenase: FBA2_01945.
  (2-Naphthyl)methanol => 2-Naphthaldehyde. (2-Naphthyl)methanol + NAD+ <=> 2-Naphthaldehyde + NADH + H+ (R06927, EC 1.1.1.1). Catalysed by acetaldehyde dehydrogenase / alcohol dehydrogenase: FBA2_01945.

The pathway described above: Naphthalene degradation - Latilactobacillus curvatus
KEGG pathway lcv00626
Class: Metabolism > Xenobiotics biodegradation and metabolism
